Pathway: Polycyclic aromatic hydrocarbon degradation - Mycolicibacterium monacense
KEGG pathway mmon00624
Organism: Mycolicibacterium monacense (Prokaryotes > Bacteria > Actinomycetota > Mycolicibacterium)
Projected from a reference pathway through KEGG orthologs, so not all of it need apply to this organism.
Class: Metabolism > Xenobiotics biodegradation and metabolism

[Phthalate degradation, phthalate => protocatechuate (module M00636, complete in this genome)]
(1) Phthalate => Phthalate 3,4-cis-dihydrodiol. Phthalate + Oxygen + NADH + H+ <=> Phthalate 3,4-cis-dihydrodiol + NAD+ (R09227, EC 1.14.12.-). Catalysed by phthalate 3,4-dioxygenase subunit alpha: EWR22_08275; phthalate 3,4-dioxygenase subunit beta: EWR22_08280; phthalate 3,4-dioxygenase ferredoxin component: EWR22_08295; phthalate 3,4-dioxygenase ferredoxin reductase component: EWR22_08300.
(2) Phthalate 3,4-cis-dihydrodiol => 3,4-Dihydroxyphthalate. Phthalate 3,4-cis-dihydrodiol + NAD+ <=> 3,4-Dihydroxyphthalate + NADH + H+ (R09228, EC 1.3.1.-). Catalysed by phthalate 3,4-cis-dihydrodiol dehydrogenase: hcaB (EWR22_08290).
(3) 3,4-Dihydroxyphthalate => 3,4-Dihydroxybenzoate. 3,4-Dihydroxyphthalate <=> 3,4-Dihydroxybenzoate + CO2 (R01634, EC 4.1.1.69). Catalysed by 3,4-dihydroxyphthalate decarboxylase: EWR22_08570.

[Further reactions]
  4,5-Dihydroxyphthalate => 3,4-Dihydroxybenzoate. 4,5-Dihydroxyphthalate <=> 3,4-Dihydroxybenzoate + CO2 (R01635, EC 4.1.1.55). Catalysed by 4,5-dihydroxyphthalate decarboxylase: EWR22_21620.
  3,4-Dihydroxybenzoate => 3-Carboxy-cis,cis-muconate. 3,4-Dihydroxybenzoate + Oxygen <=> 3-Carboxy-cis,cis-muconate (R01631, EC 1.13.11.3). Catalysed by protocatechuate 3,4-dioxygenase, alpha subunit: EWR22_08405, pcaG (EWR22_08640); protocatechuate 3,4-dioxygenase, beta subunit: pcaH (EWR22_08635).
  4-Hydroxyphthalate => 3-Hydroxybenzoate. 4-Hydroxyphthalate <=> 3-Hydroxybenzoate + CO2 (R05375, EC 4.1.1.55). Catalysed by 4,5-dihydroxyphthalate decarboxylase: EWR22_21620.
  Phenanthrene => (+)-cis-3,4-Dihydrophenanthrene-3,4-diol. Phenanthrene + NADH + H+ + Oxygen <=> (+)-cis-3,4-Dihydrophenanthrene-3,4-diol + NAD+ (R05843, EC 1.13.11.-). Catalysed by PAH dioxygenase large subunit: EWR22_08370; PAH dioxygenase small subunit: EWR22_08335, EWR22_08365.
  (+)-cis-3,4-Dihydrophenanthrene-3,4-diol => Phenanthrene-3,4-diol. (+)-cis-3,4-Dihydrophenanthrene-3,4-diol + NAD+ <=> Phenanthrene-3,4-diol + NADH + H+ (R04151, EC 1.3.1.49). Catalysed by cis-3,4-dihydrophenanthrene-3,4-diol dehydrogenase: hcaB (EWR22_08575).
  Phenanthrene-3,4-diol => 2-Hydroxy-2H-benzo[h]chromene-2-carboxylate. Phenanthrene-3,4-diol + Oxygen <=> 2-Hydroxy-2H-benzo[h]chromene-2-carboxylate (R05650, EC 1.13.11.-). Catalysed by extradiol dioxygenase: EWR22_08315, EWR22_08580.
  cis-4-(1'-Hydroxynaphth-2'-yl)-2-oxobut-3-enoate => 1-Hydroxy-2-naphthaldehyde. cis-4-(1'-Hydroxynaphth-2'-yl)-2-oxobut-3-enoate + H2O <=> 1-Hydroxy-2-naphthaldehyde + Pyruvate (R05648, EC 4.1.2.-). Catalysed by hydratase-aldolase: EWR22_08325.
  1-Hydroxy-2-naphthoate => (3Z)-4-(2-Carboxyphenyl)-2-oxobut-3-enoate. 1-Hydroxy-2-naphthoate + Oxygen <=> (3Z)-4-(2-Carboxyphenyl)-2-oxobut-3-enoate (R07657, EC 1.13.11.38). Catalysed by 1-hydroxy-2-naphthoate dioxygenase: EWR22_08305, EWR22_21570.
  (3Z)-4-(2-Carboxyphenyl)-2-oxobut-3-enoate => 2-Carboxybenzaldehyde. (3Z)-4-(2-Carboxyphenyl)-2-oxobut-3-enoate + H2O <=> 2-Carboxybenzaldehyde + Pyruvate (R07713, EC 4.1.2.34). Catalysed by 4-(2-carboxyphenyl)-2-oxobut-3-enoate aldolase: EWR22_08310.
  2-Carboxybenzaldehyde => Phthalate. 2-Carboxybenzaldehyde + NAD+ + H2O <=> Phthalate + NADH + H+ (R05643, EC 1.2.1.78). Catalysed by 2-formylbenzoate dehydrogenase: EWR22_08465, EWR22_21605.

[Modules complete in this genome]
  Phthalate degradation, phthalate => protocatechuate (M00636)
